Tet2
Organism: Mus musculus (translated from human by orthology)
Evidence: text mining, prediction, high-throughput screens or automatic expansion of pathway diagrams; not curated as such by hand
Identifier: A0A0G2JF55

Text-mined or predicted regulation:
1. Ebf1 (Transcription factor COE1) induces transcription of Tet2 [ExTRI; PMID 23863747]
2. Prdm14 (PR domain zinc finger protein 14) regulates transcription of Tet2 [PAZAR, DoRothEA confidence D; PMID 20953172]
3. Prdm4 (PR domain zinc finger protein 4) induces transcription of Tet2 [ExTRI; PMID 23254757]
4. Tet1 (Methylcytosine dioxygenase TET1) induces transcription of Tet2 [ExTRI; PMID 23254757]
5. Transcription factors without a cited paper, each regulates transcription of Tet2: Cebpa, Ctcf, E2f4, Esr1, Gata2, Hnf4a, Stat1, Tfap2c [PAZAR, DoRothEA confidence D]; Foxa1 [HOCOMOCO, PAZAR, DoRothEA confidence C]; Kmt2a [ARACNe-GTEx, ReMap, DoRothEA confidence C]